Organism: Parageobacillus thermantarcticus. Proteins placed by automatic annotation (unreviewed entries).

Sub-pathway: prephenate from chorismate
Step 1 of 1: chorismate mutase (EC 5.4.99.5). Genes: SAMN05192569_101163 (A0A1I0T382)
  chorismate = prephenate [RHEA:13897]

Pathway: prephenate biosynthesis (metabolic intermediate biosynthesis) in Parageobacillus thermantarcticus.
